One subsystem of EMBL GEMs Fluviicola taffensis DSM 16823, a genome-scale metabolic model of Fluviicola taffensis DSM 16823: 4 reactions and 5 genes.
The model file names no subsystems; reactions are grouped by the subsystem or pathway that their identifiers have in BiGG, VMH, KEGG or MetaCyc, so a group may be only a fragment of its pathway.

1. Isobutyryl-CoA mutase, EC 5.4.99.13
   Butanoyl-CoA <-> Isobutyryl-CoA  (cytosol)

2. Inositol 2-dehydrogenase, EC 1.1.1.18
   Myo-Inositol + NAD+ -> H+ + NADH + 2-Inosose  (cytosol)

3. 3-oxoacid CoA-transferase (Succinyl-CoA: acetoacetate), EC 2.8.3.5
   Acetoacetate + Succinyl-CoA -> Acetoacetyl-CoA + Succinate  (cytosol)
   Genes: WP_013686107.1 or WP_013686109.1 or (WP_013686107.1 and WP_013686109.1)

4. Fumarate reductase / succinate dehydrogenase (irreversible) (periplasmic, membrane potential dissipating)
   Menaquinone 8 [cytosol] + Succinate [cytosol] + 2 H+ [periplasm] -> Fumarate [cytosol] + 2 H+ [cytosol] + Menaquinol 8 [cytosol]
   Genes: WP_013686256.1 and WP_013686257.1 and WP_013686258.1

Genes: WP_013686256.1, WP_013686257.1, WP_013686258.1, WP_013686107.1, WP_013686109.1

Subsystem: Central Metabolism